Organism: Glycine max

Inferred computationally, by protein orthology, from the curated rice pathway; names of forms and residue numbers follow that pathway's proteins.

Steps in order:

(1) threonine ammonia-lyase
Reaction: L-Thr → 2OBUTA + NH3
Location: cytosol
Enzyme or catalyst: Homologues of cysteine synthase (LOC_OS03G50510.1), threonine deaminase activity (EC 4.3.1.19)
Where:
  L-Thr = L-threonine zwitterion
  2OBUTA = 2-oxobutanoate
  Homologues of cysteine synthase (LOC_OS03G50510.1) = any of LOC100802802, LOC100777200
Leads to: step 2

(2) acetolactate synthase
Reaction: 2OBUTA + PYR → 2-aceto-2-hydroxy-butyrate + CO2
Location: cytosol
Enzyme or catalyst: acetolactate synthase, acetolactate synthase activity (EC 2.2.1.6)
Where:
  PYR = pyruvate
  2-aceto-2-hydroxy-butyrate = (S)-2-acetyl-2-hydroxybutanoic acid
  acetolactate synthase = any of Homologues of ACT domain containing protein (LOC_OS02G39570.1), Homologues of CBS domain containing membrane protein (LOC_OS03G52690.1)
  Homologues of ACT domain containing protein (LOC_OS02G39570.1) = any of LOC100810297, LOC100779210
  Homologues of CBS domain containing membrane protein (LOC_OS03G52690.1) = any of LOC100527191, LOC100306364
Leads to: step 3

(3) ketol-acid reductoisomerase
Reaction: 2-aceto-2-hydroxy-butyrate + NADPH + H+ → 2,3-dihydroxy-3-methylvalerate + NADP+
Location: cytosol
Enzyme or catalyst: Homologues of ketol-acid reductoisomerase (LOC_OS05G49800.1), ketol-acid reductoisomerase activity (EC 1.1.1.86)
Where:
  2,3-dihydroxy-3-methylvalerate = (2R,3R)-2,3-dihydroxy-3-methylpentanoic acid
  Homologues of ketol-acid reductoisomerase (LOC_OS05G49800.1) = any of GLYMA_06G283200, LOC100812763, LOC100799921, LOC100789879
Leads to: step 4

(4) dihydroxy-acid dehydratase
Reaction: 2,3-dihydroxy-3-methylvalerate → 2-keto-3-methyl-valerate + H2O
Location: cytosol
Enzyme or catalyst: GLYMA_13G207900, dihydroxy-acid dehydratase activity (EC 4.2.1.9)
Where:
  2-keto-3-methyl-valerate = (S)-3-methyl-2-oxovaleric acid
Leads to: step 5

(5) branched-chain amino acid aminotransferase
Reaction: 2-keto-3-methyl-valerate + L-Glu → L-Ile + 2OG
Location: cytosol
Enzyme or catalyst: Homologues of cytokinin-O-glucosyltransferase 2 (LOC_OS04G25800.1), branched-chain-amino-acid:2-oxoglutarate transaminase activity (EC 2.6.1.42)
Where:
  L-Glu = L-glutamate(1-)
  L-Ile = L-isoleucine zwitterion
  2OG = 2-oxoglutarate(2-)
  Homologues of cytokinin-O-glucosyltransferase 2 (LOC_OS04G25800.1) = any of LOC100798328, LOC100783594

Genes (13): GLYMA_06G283200, GLYMA_13G207900, LOC100306364, LOC100527191, LOC100777200, LOC100779210, LOC100783594, LOC100789879, LOC100798328, LOC100799921, LOC100802802, LOC100810297, LOC100812763

Name of the pathway: Isoleucine biosynthesis from threonine
Plant Reactome R-GMA-1119460; GO: L-isoleucine biosynthetic process (GO:1901705)

Parent pathway: Amino acid biosynthesis